1968889.3 (emmamglass/ProbioticsAndWomensHealth): Pentose phosphate pathway
Organism: Streptococcus downii
14 reactions and 17 genes.
The model file names no subsystems; reactions are grouped by the subsystem or pathway that their identifiers have in BiGG, VMH, KEGG or MetaCyc, so a group may be only a fragment of its pathway.
Gene identifiers with a prefix, such as sor:SOR_0913, appear to be sequence matches in KEGG and can belong to other species.

1. 6-phosphoglucose dehydrogenase (rxn38115_c), EC 1.1.1.49
   NADP + beta-D-Glucose 6-phosphate <=> NADPH + H+ + 6-phospho-D-glucono-1-5-lactone  (cytosol)
   Genes: sor:SOR_0913

2. 6-Phosphogluconolactonase (rxn19018_c), EC 3.1.1.31
   6-phospho-D-glucono-1-5-lactone + H2O <=> H+ + 6-Phospho-D-gluconate  (cytosol)
   Genes: scc:Spico_0154 or stv:V470_05225

3. Phosphogluconate Dehydrogenase (Decarboxylating) (rxn38009_c), EC 1.1.1.351, 1.1.1.44
   NADP + 6-Phospho-D-gluconate <=> NADPH + D-Ribulose5-phosphate + CO2  (cytosol)
   Genes: smb:smi_1750 or snu:SPNA45_01674

4. Erythrose-4-Phosphate Epimerase (rxn28146_c), EC 5.1.3.1
   D-Ribulose5-phosphate <=> D-Xylulose5-phosphate  (cytosol)
   Genes: smb:smi_0297

5. Transketolase (rxn34273_c), EC 2.2.1.1
   D-Xylulose5-phosphate + alpha-D-Ribose 5-phosphate <=> Sedoheptulose7-phosphate + Glyceraldehyde3-phosphate  (cytosol)
   Genes: stv:V470_00900 or apv:Apar_0129

6. D-Fructose 6-phosphate:D-glyceraldehyde-3-phosphate glycolaldehyde transferase (rxn27536_c), EC 2.2.1.1
   D-Xylulose5-phosphate + D-Erythrose4-phosphate <=> 6-O-phosphonato-beta-D-fructofuranose + Glyceraldehyde3-phosphate  (cytosol)
   Genes: stv:V470_00900 or apv:Apar_0129

7. 2-Deoxy-D-Ribose-5-Phosphate Acetaldehyde-Lyase (D-Glyceraldehyde-3-Phosphate-Forming) (rxn00784_c), EC 4.1.2.4
   deoxyribose-5-phosphate <=> Acetaldehyde + Glyceraldehyde3-phosphate  (cytosol)
   Genes: stv:V470_03735

8. 5-phosphoribose isomerase (rxn38284_c), EC 5.3.1.6
   ribose-5-phosphate <=> D-Ribulose5-phosphate  (cytosol)
   Genes: sor:SOR_1189

9. Phosphoglucomutase (rxn34262_c), EC 5.4.2.2, 5.4.2.7
   Ribose 1-phosphate <=> alpha-D-Ribose 5-phosphate  (cytosol)
   Genes: stv:V470_05565 or strn:SNAG_0961 or salx:SALLE_v1c03860

10. 2-Deoxy-D-ribose 1-phosphate 1,5-phosphomutase (rxn01986_c), EC 5.4.2.7
   deoxyribose-1-phosphate <=> deoxyribose-5-phosphate  (cytosol)
   Genes: stv:V470_05565

11. Deoxyribokinase (rxn01987_c), EC 2.7.1.15
   ADP + H+ + deoxyribose-5-phosphate <=> Thyminose + ATP  (cytosol)
   Genes: mbj:KQ51_01759

12. Ribokinase (rxn33469_c), EC 2.7.1.15
   D-Ribose + ATP <=> ADP + H+ + ribose-5-phosphate  (cytosol)
   Genes: mbj:KQ51_01759

13. 5-phosphoribose pyrophosphorylase (rxn38273_c), EC 2.7.6.1
   ATP + ribose-5-phosphate <=> AMP + H+ + PRPP  (cytosol)
   Genes: stv:V470_00155 or sor:SOR_0941

14. ATP:(R)-glycerate 2-phosphotransferase (rxn27876_c), EC 2.7.1.-, 2.7.1.165, 2.7.1.31
   Glycerate + ATP <=> ADP + H+ + 2-Phospho-D-glycerate  (cytosol)
   Genes: stv:V470_04465